Purine and Pyrimidine Biosynthesis in Devosia insulae DS 56
Subsystem of EMBL GEMs Devosia insulae DS 56, a genome-scale metabolic model of Devosia insulae DS 56. It holds 21 reactions and 24 genes.
The model file names no subsystems; reactions are grouped by the subsystem or pathway that their identifiers have in BiGG, VMH, KEGG or MetaCyc, so a group may be only a fragment of its pathway.

- L-Aspartate + GTP + IMP → N6-(1,2-Dicarboxyethyl)-AMP + GDP + 2 H+ + Phosphate in the cytosol. Adenylosuccinate synthase (EC 6.3.4.4), encoded by WP_069911114.1.
- N6-(1,2-Dicarboxyethyl)-AMP ⇌ AMP + Fumarate in the cytosol. Adenylsuccinate lyase (EC 4.3.2.2), encoded by WP_069909977.1.
- (S)-2-[5-Amino-1-(5-phospho-D-ribosyl)imidazole-4-carboxamido]succinate ⇌ 5-Amino-1-(5-Phospho-D-ribosyl)imidazole-4-carboxamide + Fumarate in the cytosol. Adenylosuccinate lyase (EC 4.3.2.2), encoded by WP_069909977.1.
- 10-Formyltetrahydrofolate + 5-Amino-1-(5-Phospho-D-ribosyl)imidazole-4-carboxamide ⇌ 5-Formamido-1-(5-phospho-D-ribosyl)imidazole-4-carboxamide + 5,6,7,8-Tetrahydrofolate in the cytosol. Phosphoribosylaminoimidazolecarboxamide formyltransferase (EC 2.1.2.3), encoded by WP_069909855.1.
- H2O + IMP ⇌ 5-Formamido-1-(5-phospho-D-ribosyl)imidazole-4-carboxamide in the cytosol. IMP cyclohydrolase (EC 3.5.4.10), encoded by WP_069909855.1.
- 10-Formyltetrahydrofolate + N1-(5-Phospho-D-ribosyl)glycinamide ⇌ N2-Formyl-N1-(5-phospho-D-ribosyl)glycinamide + H+ + 5,6,7,8-Tetrahydrofolate in the cytosol. Phosphoribosylglycinamide formyltransferase (EC 2.1.2.2), encoded by WP_069912059.1 or WP_084646434.1.
- ATP + N2-Formyl-N1-(5-phospho-D-ribosyl)glycinamide + L-Glutamine + H2O → ADP + 2-(Formamido)-N1-(5-phospho-D-ribosyl)acetamidine + L-Glutamate + H+ + Phosphate in the cytosol. Phosphoribosylformylglycinamidine synthase (EC 6.3.5.3), encoded by WP_069909217.1 or WP_069909970.1.
- ATP + 2-(Formamido)-N1-(5-phospho-D-ribosyl)acetamidine → ADP + 5-amino-1-(5-phospho-D-ribosyl)imidazole + 2 H+ + Phosphate in the cytosol. Phosphoribosylaminoimidazole synthase (EC 6.3.3.1), encoded by WP_069912057.1.
- L-Aspartate + Carbamoyl phosphate → N-Carbamoyl-L-aspartate + H+ + Phosphate in the cytosol. Aspartate carbamoyltransferase (EC 2.1.3.2), encoded by WP_069912079.1.
- (S)-Dihydroorotate + H2O ⇌ N-Carbamoyl-L-aspartate + H+ in the cytosol. Dihydroorotase (EC 3.5.2.3), encoded by WP_069908980.1 or WP_069910822.1 or WP_069912080.1.
- ATP + L-Glutamine + H2O + UTP → ADP + CTP + L-Glutamate + 2 H+ + Phosphate in the cytosol. CTP synthase (glutamine) (EC 6.3.4.2), encoded by WP_069911270.1.
- (S)-Dihydroorotate + Ubiquinone-8 → Orotate + Ubiquinol-8 in the cytosol. Dihydoorotic acid dehydrogenase (quinone8), encoded by WP_069907983.1.
- Orotidine 5'-phosphate + Diphosphate ⇌ Orotate + 5-Phospho-alpha-D-ribose 1-diphosphate in the cytosol. Orotate phosphoribosyltransferase (EC 2.4.2.10), encoded by WP_069912412.1.
- L-Glutamine + H2O + 5-Phospho-alpha-D-ribose 1-diphosphate → L-Glutamate + Diphosphate + 5-Phospho-beta-D-ribosylamine in the cytosol. Glutamine phosphoribosyldiphosphate amidotransferase (EC 2.4.2.14), encoded by WP_069909501.1.
- ATP + Glycine + 5-Phospho-beta-D-ribosylamine ⇌ ADP + N1-(5-Phospho-D-ribosyl)glycinamide + H+ + Phosphate in the cytosol. Phosphoribosylglycinamide synthase (EC 6.3.4.13), encoded by WP_069907653.1 or WP_069912057.1.
- (S)-Dihydroorotate + Menaquinone 8 → Menaquinol 8 + Orotate in the cytosol. Dihydroorotic acid (menaquinone-8), encoded by WP_069907983.1.
- H2O + IMP + NAD+ → H+ + NADH + Xanthosine 5'-phosphate in the cytosol. IMP dehydrogenase (EC 1.1.1.205), encoded by WP_069909821.1.
- ATP + Ammonium + Xanthosine 5'-phosphate → AMP + GMP + 2 H+ + Diphosphate in the cytosol. GMP synthase (EC 6.3.5.2), encoded by WP_069909812.1 or WP_069912002.1.
- ATP + L-Glutamine + H2O + Xanthosine 5'-phosphate → AMP + L-Glutamate + GMP + 2 H+ + Diphosphate in the cytosol. GMP synthase (EC 6.3.5.2), encoded by WP_069909812.1 or WP_069912002.1.
- H+ + Orotidine 5'-phosphate → CO2 + UMP in the cytosol. Orotidine-5'-phosphate decarboxylase (EC 4.1.1.23), encoded by WP_069908039.1 or WP_069910342.1.
- 5-amino-1-(5-phospho-D-ribosyl)imidazole-4-carboxylate + L-Aspartate + ATP → (S)-2-[5-Amino-1-(5-phospho-D-ribosyl)imidazole-4-carboxamido]succinate + ADP + H+ + Phosphate in the cytosol. Phosphoribosylaminoimidazolesuccinocarboxamide synthase (EC 6.3.2.6), encoded by WP_055882139.1 or WP_069911493.1.